Pathway: Tyrosine metabolism - Umezawaea sp. Da 62-37
KEGG pathway ume00350
Organism: Umezawaea sp. Da 62-37 (Prokaryotes > Bacteria > Actinomycetota > Umezawaea)
Derived from the reference map by orthology, which does not show that the pathway is active here.
Class: Metabolism > Amino acid metabolism

Tyrosine degradation, tyrosine => homogentisate (module M00044, partly present)
1. L-Tyrosine <=> 3-(4-Hydroxyphenyl)pyruvate. L-Tyrosine + 2-Oxoglutarate <=> 3-(4-Hydroxyphenyl)pyruvate + L-Glutamate (R00734, EC 2.6.1.1, 2.6.1.9). Catalysed by aspartate aminotransferase: RM788_22400; histidinol-phosphate aminotransferase: RM788_02100, RM788_02135, RM788_15645, hisC (RM788_26125), cobC (RM788_30500).
2. 3-(4-Hydroxyphenyl)pyruvate => Homogentisate. 3-(4-Hydroxyphenyl)pyruvate + Oxygen <=> Homogentisate + CO2 (R02521, EC 1.13.11.27). Catalysed by 4-hydroxyphenylpyruvate dioxygenase: hppD (RM788_29475).
3. Homogentisate => 4-Maleylacetoacetate. Homogentisate + Oxygen <=> 4-Maleylacetoacetate (R02519, EC 1.13.11.5). Catalysed by homogentisate 1,2-dioxygenase: RM788_25755.
4. 4-Maleylacetoacetate => 4-Fumarylacetoacetate. Reaction R03181. No gene is listed for this step.
5. 4-Fumarylacetoacetate => Acetoacetate + Fumarate. Acetoacetate + Fumarate <=> 4-Fumarylacetoacetate + H2O (R01364, EC 3.7.1.2). Catalysed by fumarylacetoacetase: RM788_25765.

Further reactions
3,4-Dihydroxyphenylacetaldehyde => 3,4-Dihydroxyphenylacetate. 3,4-Dihydroxyphenylacetaldehyde + NAD+ + H2O <=> 3,4-Dihydroxyphenylacetate + NADH + H+ (R03300, EC 1.2.1.5). Catalysed by aldehyde dehydrogenase (NAD(P)+): RM788_45195.
3,4-Dihydroxyphenylacetaldehyde => 3,4-Dihydroxyphenylacetate. 3,4-Dihydroxyphenylacetaldehyde + NADP+ + H2O <=> 3,4-Dihydroxyphenylacetate + NADPH + H+ (R03302, EC 1.2.1.5). Catalysed by aldehyde dehydrogenase (NAD(P)+): RM788_45195.
4-Hydroxyphenylacetaldehyde <=> 4-Hydroxyphenylacetate. 4-Hydroxyphenylacetaldehyde + NAD+ + H2O <=> 4-Hydroxyphenylacetate + NADH + H+ (R02695, EC 1.2.1.5). Catalysed by aldehyde dehydrogenase (NAD(P)+): RM788_45195.
Maleylpyruvate <=> 3-Fumarylpyruvate (R03868, EC 5.2.1.4). Catalysed by maleylpyruvate isomerase: RM788_36430.
4-Hydroxyphenylacetaldehyde <=> 4-Hydroxyphenylacetate. 4-Hydroxyphenylacetaldehyde + NADP+ + H2O <=> 4-Hydroxyphenylacetate + NADPH + H+ (R02697, EC 1.2.1.5). Catalysed by aldehyde dehydrogenase (NAD(P)+): RM788_45195.
2,4-Dihydroxyhept-2-enedioate => Succinate semialdehyde. Succinate semialdehyde + Pyruvate <=> 2,4-Dihydroxyhept-2-enedioate (R01647, EC 4.1.2.52). Catalysed by 4-hydroxy-2-oxoheptanedioate aldolase: RM788_01165, RM788_11860, RM788_32765.
Succinate semialdehyde => Succinate. Succinate semialdehyde + NAD+ + H2O <=> Succinate + NADH + H+ (R00713, EC 1.2.1.16). Catalysed by succinate-semialdehyde dehydrogenase / glutarate-semialdehyde dehydrogenase: RM788_01765, RM788_47245.
Succinate semialdehyde => Succinate. Succinate semialdehyde + NADP+ + H2O <=> Succinate + NADPH + H+ (R00714, EC 1.2.1.16, 1.2.1.79). Catalysed by succinate-semialdehyde dehydrogenase / glutarate-semialdehyde dehydrogenase: RM788_01765, RM788_47245.
3-Methoxy-4-hydroxyphenylacetaldehyde => Homovanillate. 3-Methoxy-4-hydroxyphenylacetaldehyde + NAD+ + H2O <=> Homovanillate + NADH + H+ (R04888, EC 1.2.1.5). Catalysed by aldehyde dehydrogenase (NAD(P)+): RM788_45195.
3-Methoxy-4-hydroxyphenylacetaldehyde => Homovanillate. 3-Methoxy-4-hydroxyphenylacetaldehyde + NADP+ + H2O <=> Homovanillate + NADPH + H+ (R04889, EC 1.2.1.5). Catalysed by aldehyde dehydrogenase (NAD(P)+): RM788_45195.
3,4-Dihydroxymandelaldehyde <=> 3,4-Dihydroxymandelate. 3,4-Dihydroxymandelaldehyde + NAD+ + H2O <=> 3,4-Dihydroxymandelate + NADH + H+ (R04882, EC 1.2.1.5). Catalysed by aldehyde dehydrogenase (NAD(P)+): RM788_45195.
3,4-Dihydroxymandelaldehyde <=> 3,4-Dihydroxymandelate. 3,4-Dihydroxymandelaldehyde + NADP+ + H2O <=> 3,4-Dihydroxymandelate + NADPH + H+ (R04883, EC 1.2.1.5). Catalysed by aldehyde dehydrogenase (NAD(P)+): RM788_45195.
3-Methoxy-4-hydroxyphenylglycolaldehyde => 3-Methoxy-4-hydroxymandelate. 3-Methoxy-4-hydroxyphenylglycolaldehyde + NAD+ + H2O <=> 3-Methoxy-4-hydroxymandelate + NADH + H+ (R04891, EC 1.2.1.5). Catalysed by aldehyde dehydrogenase (NAD(P)+): RM788_45195.
3-Methoxy-4-hydroxyphenylglycolaldehyde => 3-Methoxy-4-hydroxymandelate. 3-Methoxy-4-hydroxyphenylglycolaldehyde + NADP+ + H2O <=> 3-Methoxy-4-hydroxymandelate + NADPH + H+ (R04892, EC 1.2.1.5). Catalysed by aldehyde dehydrogenase (NAD(P)+): RM788_45195.
3,4-Dihydroxyphenylethyleneglycol <=> 3,4-Dihydroxymandelaldehyde. 3,4-Dihydroxyphenylethyleneglycol + NAD+ <=> 3,4-Dihydroxymandelaldehyde + NADH + H+ (R04880, EC 1.1.1.1). Catalysed by alcohol dehydrogenase, propanol-preferring: RM788_31195.
